# RNA processing > pre-mRNA splicing > spliceosome-associated non-snRNP factor activities > splicing factor (RSZ32/33)

Organism: Eragrostis curvula
Source: MapMan bin assignment (PLAZA 5.0)

Genes assigned to this bin (7):
EJB05_31410, EJB05_34262, EJB05_33390, EJB05_34256, EJB05_34257, EJB05_33457, EJB05_34261

Identifier: 16.2.6.5
Parent bin: RNA processing > pre-mRNA splicing > spliceosome-associated non-snRNP factor activities
